A KEGG organism pathway
Organism: Sorex araneus (European shrew) (Eukaryotes > Animals > Mammals > Eulipotyphla)
Derived from the reference map by orthology, which does not show that the pathway is active here.

Reaction sequence 1:
Step 1: L-Lysine => N6-(L-1,3-Dicarboxypropyl)-L-lysine. N6-(L-1,3-Dicarboxypropyl)-L-lysine + NADP+ + H2O <=> L-Lysine + 2-Oxoglutarate + NADPH + H+ (R00716, EC 1.5.1.8). Catalysed by alpha-aminoadipic semialdehyde synthase: AASS (101548455).
Step 2: N6-(L-1,3-Dicarboxypropyl)-L-lysine <=> L-2-Aminoadipate 6-semialdehyde. N6-(L-1,3-Dicarboxypropyl)-L-lysine + NAD+ + H2O <=> L-Glutamate + L-2-Aminoadipate 6-semialdehyde + NADH + H+ (R02313, EC 1.5.1.9). Catalysed by alpha-aminoadipic semialdehyde synthase: AASS.
Step 3: L-2-Aminoadipate 6-semialdehyde => L-2-Aminoadipate. L-2-Aminoadipate 6-semialdehyde + NAD+ + H2O <=> L-2-Aminoadipate + NADH + H+ (R03102, EC 1.2.1.31). Catalysed by aldehyde dehydrogenase family 7 member A1: ALDH7A1 (101547156). Alternatively: L-2-Aminoadipate 6-semialdehyde + NADP+ + H2O <=> L-2-Aminoadipate + NADPH + H+ (R03103, EC 1.2.1.31). Catalysed by aldehyde dehydrogenase family 7 member A1: ALDH7A1.
Step 4: L-2-Aminoadipate <=> 2-Oxoadipate. L-2-Aminoadipate + 2-Oxoglutarate <=> 2-Oxoadipate + L-Glutamate (R01939, EC 2.6.1.39). Catalysed by kynurenine/2-aminoadipate aminotransferase: AADAT (101544616).
Step 5: 2-Oxoadipate + Enzyme N6-(lipoyl)lysine => [Dihydrolipoyllysine-residue succinyltransferase] S-glutaryldihydrolipoyllysine. 2-Oxoadipate + Enzyme N6-(lipoyl)lysine <=> [Dihydrolipoyllysine-residue succinyltransferase] S-glutaryldihydrolipoyllysine + CO2 (R01940, EC 1.2.4.-). Catalysed by 2-oxoadipate dehydrogenase E1 component: DHTKD1 (101556958). Alternatively: 2-Oxoadipate + Thiamin diphosphate <=> 4-Carboxy-1-hydroxybutyryl-ThPP + CO2 (R13166, EC 1.2.4.-). Catalysed by 2-oxoadipate dehydrogenase E1 component: DHTKD1. Then: 4-Carboxy-1-hydroxybutyryl-ThPP + Enzyme N6-(lipoyl)lysine <=> [Dihydrolipoyllysine-residue succinyltransferase] S-glutaryldihydrolipoyllysine + Thiamin diphosphate (R13167, EC 1.2.4.-). Catalysed by 2-oxoadipate dehydrogenase E1 component: DHTKD1.
Step 6: [Dihydrolipoyllysine-residue succinyltransferase] S-glutaryldihydrolipoyllysine => Glutaryl-CoA. Glutaryl-CoA + Enzyme N6-(dihydrolipoyl)lysine <=> CoA + [Dihydrolipoyllysine-residue succinyltransferase] S-glutaryldihydrolipoyllysine (R02571, EC 2.3.1.61). Catalysed by 2-oxoglutarate dehydrogenase E2 component (dihydrolipoamide succinyltransferase): DLST (101542595).
  Alternative to steps 5-6: 2-Oxoadipate => Glutaryl-CoA. 2-Oxoadipate + CoA + NAD+ <=> Glutaryl-CoA + CO2 + NADH + H+ (R01933, EC 1.2.1.-). Catalysed by dihydrolipoyl dehydrogenase: DLD (101536991); 2-oxoglutarate dehydrogenase E2 component (dihydrolipoamide succinyltransferase): DLST; 2-oxoadipate dehydrogenase E1 component: DHTKD1.
Step 7: New starting compound: Enzyme N6-(dihydrolipoyl)lysine => Enzyme N6-(lipoyl)lysine. Enzyme N6-(dihydrolipoyl)lysine + NAD+ <=> Enzyme N6-(lipoyl)lysine + NADH + H+ (R07618, EC 1.8.1.4). Catalysed by dihydrolipoyl dehydrogenase: DLD.
Step 8: From the product of step 6: Glutaryl-CoA => Crotonoyl-CoA. Glutaryl-CoA + Electron-transferring flavoprotein <=> Crotonoyl-CoA + Reduced electron-transferring flavoprotein + CO2 (R02488, EC 1.3.8.6). Catalysed by glutaryl-CoA dehydrogenase: GCDH (101551246).
Step 9: Crotonoyl-CoA => (S)-3-Hydroxybutanoyl-CoA. (S)-3-Hydroxybutanoyl-CoA <=> Crotonoyl-CoA + H2O (R03026, EC 4.2.1.17). Catalysed by enoyl-CoA hydratase: ECHS1 (101537585); enoyl-CoA hydratase / 3-hydroxyacyl-CoA dehydrogenase / 3,2-trans-enoyl-CoA isomerase: EHHADH (101544136); enoyl-CoA hydratase / long-chain 3-hydroxyacyl-CoA dehydrogenase: HADHA (101542790).
Step 10: (S)-3-Hydroxybutanoyl-CoA <=> Acetoacetyl-CoA. (S)-3-Hydroxybutanoyl-CoA + NAD+ <=> Acetoacetyl-CoA + NADH + H+ (R01975, EC 1.1.1.35). Catalysed by 3-hydroxyacyl-CoA dehydrogenase: HADH (101558883), 101559206; enoyl-CoA hydratase / 3-hydroxyacyl-CoA dehydrogenase / 3,2-trans-enoyl-CoA isomerase: EHHADH.

Further reactions:
  Acetoacetyl-CoA => Acetyl-CoA. 2 Acetyl-CoA <=> CoA + Acetoacetyl-CoA (R00238, EC 2.3.1.9). Catalysed by acetyl-CoA C-acetyltransferase: ACAT2 (101537078), ACAT1 (101551141).
  L-Pipecolate => (S)-2,3,4,5-Tetrahydropyridine-2-carboxylate. L-Pipecolate + Oxygen <=> (S)-2,3,4,5-Tetrahydropyridine-2-carboxylate + Hydrogen peroxide (R02204, EC 1.5.3.7). Catalysed by sarcosine oxidase / L-pipecolate oxidase: PIPOX (101544862).
  Protein lysine => Procollagen 5-hydroxy-L-lysine. Protein lysine + 2-Oxoglutarate + Oxygen <=> Procollagen 5-hydroxy-L-lysine + Succinate + CO2 (R03376, EC 1.14.11.4). Catalysed by procollagen-lysine,2-oxoglutarate 5-dioxygenase 1: PLOD1 (101551026); procollagen-lysine,2-oxoglutarate 5-dioxygenase 2: PLOD2 (101559379); lysyl hydroxylase/galactosyltransferase/glucosyltransferase: PLOD3 (101558289).
  Procollagen 5-hydroxy-L-lysine => 5-(D-Galactosyloxy)-L-lysine-procollagen. UDP-alpha-D-galactose + Procollagen 5-hydroxy-L-lysine <=> UDP + 5-(D-Galactosyloxy)-L-lysine-procollagen (R03380, EC 2.4.1.50). Catalysed by collagen beta-1,O-galactosyltransferase: COLGALT2 (101546651), COLGALT1 (101554775); lysyl hydroxylase/galactosyltransferase/glucosyltransferase: PLOD3.
  L-Hydroxylysine => 5-Phosphooxy-L-lysine. GTP + L-Hydroxylysine <=> GDP + 5-Phosphooxy-L-lysine (R03378, EC 2.7.1.81). Catalysed by hydroxylysine kinase: HYKK (101550341), 105943142.
  5-Phosphooxy-L-lysine => L-2-Aminoadipate 6-semialdehyde. 5-Phosphooxy-L-lysine + H2O <=> L-2-Aminoadipate 6-semialdehyde + Ammonia + Orthophosphate (R10270, EC 4.2.3.134). Catalysed by 5-phosphonooxy-L-lysine phospho-lyase: PHYKPL (101544365).
  Protein lysine => Protein N6-methyl-L-lysine. Protein lysine + S-Adenosyl-L-methionine <=> Protein N6-methyl-L-lysine + S-Adenosyl-L-homocysteine (R03875, EC 2.1.1.354, 2.1.1.355, 2.1.1.356, 2.1.1.357, 2.1.1.359, 2.1.1.360, 2.1.1.361, 2.1.1.364, 2.1.1.367, 2.1.1.370, 2.1.1.371, 2.1.1.60). Catalysed by [histone H3]-lysine9 N-methyltransferase (ecotropic virus integration site 1 protein): MECOM (101556018); [histone H3]-lysine4 N-trimethyltransferase ASH1L: ASH1L (101536883); [histone H3]-lysine4 N-trimethyltransferase MLL1: KMT2A (101546445); [histone H3]-lysine4 N-trimethyltransferase MLL2: KMT2D (101556381); [histone H3]-lysine4 N-trimethyltransferase MLL3: KMT2C (101549683); [histone H3]-lysine4 N-trimethyltransferase MLL5: KMT2E (101541405); [histone H3]-lysine9 N-trimethyltransferase SUV39H: SUV39H2 (101537099), SUV39H1 (101551845); [histone H3]-lysine9 N-trimethyltransferase EHMT: EHMT2 (101541664), EHMT1 (101546737); [histone H3]-lysine4 N-trimethyltransferase SETD1: SETD1A (101545082), SETD1B (101555815); [histone H3]-lysine36 N-trimethyltransferase: SETD2 (101550871); [histone H3]-lysine36 N-dimethyltransferase NSD2: NSD2 (101557909); [histone H3]-lysine4 N-dimethyltransferase / [histone H3]-lysine27 N-dimethyltransferase: NSD3 (101545402); [histone H3]-lysine4/36 N-trimethyltransferase SMYD: SMYD3 (101540899), SMYD1 (101556085), SMYD2 (101559329); [histone H3]-lysine79 N-trimethyltransferase: DOT1L (101542520); [histone H4]-lysine20 N-methyltransferase SETD8: KMT5A (101540129); [histone H3]-lysine27 N-trimethyltransferase EZH2: EZH2 (101550762); [histone H3]-lysine4 N-methyltransferase: SETD7 (101549012); [histone H3]-lysine9 N-trimethyltransferase PRDM2: PRDM2 (101548198); [histone H3]-lysine36 N-dimethyltransferase SETMAR: 101544455; [histone H3]-lysine4 N-trimethyltransferase MLL4: KMT2B (101537418); [histone H3]-lysine36 N-dimethyltransferase NSD1: NSD1 (101538270); [histone H3]-lysine27 N-trimethyltransferase EZH1: EZH1 (101556796); [histone H3]-lysine9 N-trimethyltransferase SETDB2: SETDB2 (101543977); calmodulin-lysine N-methyltransferase: CAMKMT (105943269); [histone H4]-lysine20 N-methyltransferase PRDM6: PRDM6 (101557162); [histone H3]-lysine4 N-trimethyltransferase PRDM7/9: PRDM7 (101556840); [histone H3]-lysine9 N-methyltransferase: PRDM16 (101539582).
  Protein N6-methyl-L-lysine => Protein N6,N6-dimethyl-L-lysine. S-Adenosyl-L-methionine + Protein N6-methyl-L-lysine <=> S-Adenosyl-L-homocysteine + Protein N6,N6-dimethyl-L-lysine (R04866, EC 2.1.1.354, 2.1.1.355, 2.1.1.356, 2.1.1.357, 2.1.1.359, 2.1.1.360, 2.1.1.362, 2.1.1.370, 2.1.1.371, 2.1.1.60). Catalysed by [histone H3]-lysine4 N-trimethyltransferase ASH1L: ASH1L; [histone H3]-lysine4 N-trimethyltransferase MLL1: KMT2A; [histone H3]-lysine4 N-trimethyltransferase MLL2: KMT2D; [histone H3]-lysine4 N-trimethyltransferase MLL3: KMT2C; [histone H3]-lysine4 N-trimethyltransferase MLL5: KMT2E; [histone H3]-lysine9 N-trimethyltransferase SUV39H: SUV39H2, SUV39H1; [histone H3]-lysine9 N-trimethyltransferase EHMT: EHMT2, EHMT1; [histone H3]-lysine4 N-trimethyltransferase SETD1: SETD1A, SETD1B; [histone H3]-lysine36 N-trimethyltransferase: SETD2; [histone H3]-lysine36 N-dimethyltransferase NSD2: NSD2; [histone H3]-lysine4 N-dimethyltransferase / [histone H3]-lysine27 N-dimethyltransferase: NSD3; [histone H3]-lysine4/36 N-trimethyltransferase SMYD: SMYD3, SMYD1, SMYD2; [histone H3]-lysine79 N-trimethyltransferase: DOT1L; [histone H4]-N-methyl-L-lysine20 N-methyltransferase: KMT5B (101553901), KMT5C (101559080); [histone H3]-lysine27 N-trimethyltransferase EZH2: EZH2; [histone H3]-lysine9 N-trimethyltransferase PRDM2: PRDM2; [histone H3]-lysine36 N-dimethyltransferase SETMAR: 101544455; [histone H3]-lysine4 N-trimethyltransferase MLL4: KMT2B; [histone H3]-lysine36 N-dimethyltransferase NSD1: NSD1; [histone H3]-lysine27 N-trimethyltransferase EZH1: EZH1; [histone H3]-lysine9 N-trimethyltransferase SETDB2: SETDB2; calmodulin-lysine N-methyltransferase: CAMKMT; [histone H3]-lysine4 N-trimethyltransferase PRDM7/9: PRDM7.
  Protein N6,N6-dimethyl-L-lysine => Protein N6,N6,N6-trimethyl-L-lysine. S-Adenosyl-L-methionine + Protein N6,N6-dimethyl-L-lysine <=> S-Adenosyl-L-homocysteine + Protein N6,N6,N6-trimethyl-L-lysine (R04867, EC 2.1.1.354, 2.1.1.355, 2.1.1.356, 2.1.1.359, 2.1.1.360, 2.1.1.366, 2.1.1.60). Catalysed by [histone H3]-lysine4 N-trimethyltransferase ASH1L: ASH1L; [histone H3]-lysine4 N-trimethyltransferase MLL1: KMT2A; [histone H3]-lysine4 N-trimethyltransferase MLL2: KMT2D; [histone H3]-lysine4 N-trimethyltransferase MLL3: KMT2C; [histone H3]-lysine4 N-trimethyltransferase MLL5: KMT2E; [histone H3]-lysine9 N-trimethyltransferase SUV39H: SUV39H2, SUV39H1; [histone H3]-lysine9 N-trimethyltransferase EHMT: EHMT2, EHMT1; [histone H3]-N6,N6-dimethyl-lysine9 N-methyltransferase: SETDB1 (101554078); [histone H3]-lysine4 N-trimethyltransferase SETD1: SETD1A, SETD1B; [histone H3]-lysine36 N-trimethyltransferase: SETD2; [histone H3]-lysine36 N-dimethyltransferase NSD2: NSD2; [histone H3]-lysine4 N-dimethyltransferase / [histone H3]-lysine27 N-dimethyltransferase: NSD3; [histone H3]-lysine4/36 N-trimethyltransferase SMYD: SMYD3, SMYD1, SMYD2; [histone H3]-lysine79 N-trimethyltransferase: DOT1L; [histone H3]-lysine27 N-trimethyltransferase EZH2: EZH2; [histone H3]-lysine9 N-trimethyltransferase PRDM2: PRDM2; [histone H3]-lysine4 N-trimethyltransferase MLL4: KMT2B; [histone H3]-lysine36 N-dimethyltransferase NSD1: NSD1; [histone H3]-lysine27 N-trimethyltransferase EZH1: EZH1; [histone H3]-lysine9 N-trimethyltransferase SETDB2: SETDB2; calmodulin-lysine N-methyltransferase: CAMKMT; [histone H3]-lysine4 N-trimethyltransferase PRDM7/9: PRDM7.
  4-Trimethylammoniobutanal => 4-Trimethylammoniobutanoate. 4-Trimethylammoniobutanal + NAD+ + H2O <=> 4-Trimethylammoniobutanoate + NADH + H+ (R03283, EC 1.2.1.3, 1.2.1.47). Catalysed by aldehyde dehydrogenase (NAD+): ALDH1B1 (101536886), ALDH3A2 (101537428), ALDH16A1 (101544910), ALDH2 (101550165); aldehyde dehydrogenase family 9 member A1: ALDH9A1 (101548414); aldehyde dehydrogenase family 7 member A1: ALDH7A1.
  4-Trimethylammoniobutanoate => Carnitine. 4-Trimethylammoniobutanoate + 2-Oxoglutarate + Oxygen <=> Carnitine + Succinate + CO2 (R02397, EC 1.14.11.1). Catalysed by gamma-butyrobetaine dioxygenase: BBOX1 (101537986).

This pathway is Lysine degradation - Sorex araneus (European shrew).
KEGG pathway sara00310
Class: Metabolism > Amino acid metabolism

Modules complete in this genome:
  Lysine degradation, lysine => saccharopine => acetoacetyl-CoA (M00032)
